Pathway: Pentose and glucuronate interconversions - Sphingomonas melonis
KEGG pathway smy00040
Organism: Sphingomonas melonis (Prokaryotes > Bacteria > Alphaproteobacteria > Sphingomonas)
Genes are placed on KEGG's reference pathway by orthology. The organism may not use every step.
Class: Metabolism > Carbohydrate metabolism

Reactions
  UDP-glucose <=> UDP-glucuronate. UDP-glucose + H2O + 2 NAD+ <=> UDP-glucuronate + 2 NADH + 2 H+ (R00286, EC 1.1.1.22). Catalysed by UDPglucose 6-dehydrogenase: BJP26_01085.
  D-Xylulose <=> D-Xylulose 5-phosphate. ATP + D-Xylulose <=> ADP + D-Xylulose 5-phosphate (R01639, EC 2.7.1.17). Catalysed by xylulokinase: BJP26_13015.
  Pectate => Digalacturonate. Pectate + H2O <=> Digalacturonate + Pectate (R02360, EC 3.2.1.15). Catalysed by polygalacturonase: BJP26_05430.
  D-Glucose 1-phosphate => UDP-glucose. UTP + D-Glucose 1-phosphate <=> Diphosphate + UDP-glucose (R00289, EC 2.7.7.9). Catalysed by UTP--glucose-1-phosphate uridylyltransferase: BJP26_18195.
  D-Glucuronate <=> D-Fructuronate (R01482, EC 5.3.1.12). Catalysed by glucuronate isomerase: BJP26_13415.
  D-Fructuronate <=> D-Mannonate. D-Mannonate + NAD+ <=> D-Fructuronate + NADH + H+ (R02454, EC 1.1.1.57). Catalysed by fructuronate reductase: BJP26_13430.
  D-Galacturonate <=> D-Tagaturonate (R01983, EC 5.3.1.12). Catalysed by glucuronate isomerase: BJP26_13415.
  D-Altronate => 2-Dehydro-3-deoxy-D-gluconate. D-Altronate <=> 2-Dehydro-3-deoxy-D-gluconate + H2O (R01540, EC 4.2.1.7). Catalysed by altronate hydrolase: BJP26_13425.
  D-Xylose => D-Xylonolactone. D-Xylose + NAD+ <=> D-Xylonolactone + NADH + H+ (R01429, EC 1.1.1.175). Catalysed by D-xylose 1-dehydrogenase: BJP26_17630.
  D-Xylonolactone <=> D-Xylonate. D-Xylonolactone + H2O <=> D-Xylonate (R02427, EC 3.1.1.110). Catalysed by xylono-1,5-lactonase: BJP26_04940.
  2,5-Dioxopentanoate => 2-Oxoglutarate. 2,5-Dioxopentanoate + NADP+ + H2O <=> 2-Oxoglutarate + NADPH + H+ (R00264, EC 1.2.1.26). Catalysed by 2,5-dioxopentanoate dehydrogenase: BJP26_04970.
  Pectate => D-Galacturonate. Pectate + H2O <=> D-Galacturonate + Pectate (R01982, EC 3.2.1.15). Catalysed by polygalacturonase: BJP26_05430.
  5-Dehydro-4-deoxy-D-glucuronate <=> (4S)-4,6-Dihydroxy-2,5-dioxohexanoate (R04383, EC 5.3.1.17). Catalysed by 4-deoxy-L-threo-5-hexosulose-uronate ketol-isomerase: BJP26_13410, BJP26_16670.
  2-Dehydro-3-deoxy-D-gluconate <=> (4S)-4,6-Dihydroxy-2,5-dioxohexanoate. 2-Dehydro-3-deoxy-D-gluconate + NAD+ <=> (4S)-4,6-Dihydroxy-2,5-dioxohexanoate + NADH + H+ (R01542, EC 1.1.1.127). Catalysed by 2-dehydro-3-deoxy-D-gluconate 5-dehydrogenase: BJP26_13405.
  D-Ribulose 5-phosphate <=> D-Xylulose 5-phosphate (R01529, EC 5.1.3.1). Catalysed by ribulose-phosphate 3-epimerase: BJP26_02050.
